A KEGG organism pathway
Organism: Swingsia samuiensis (Prokaryotes > Bacteria > Alphaproteobacteria > Swingsia)
Genes are placed on KEGG's reference pathway by orthology. The organism may not use every step.

Reaction sequence 1:
Step 1: D-Glucose 1-phosphate => dTDP-glucose. dTTP + D-Glucose 1-phosphate <=> Diphosphate + dTDP-glucose (R02328, EC 2.7.7.24). Catalysed by glucose-1-phosphate thymidylyltransferase: rfbA (E3D00_04470).
Step 2: dTDP-glucose => dTDP-4-oxo-6-deoxy-D-glucose. dTDP-glucose <=> dTDP-4-oxo-6-deoxy-D-glucose + H2O (R06513, EC 4.2.1.46). Catalysed by dTDP-glucose 4,6-dehydratase: rfbB (E3D00_04475).
Step 3: dTDP-4-oxo-6-deoxy-D-glucose <=> dTDP-4-dehydro-beta-L-rhamnose (R06514, EC 5.1.3.13). Catalysed by dTDP-4-dehydrorhamnose 3,5-epimerase: rfbC (E3D00_04465).
Step 4: dTDP-4-dehydro-beta-L-rhamnose => dTDP-L-rhamnose. dTDP-L-rhamnose + NADP+ <=> dTDP-4-dehydro-beta-L-rhamnose + NADPH + H+ (R02777, EC 1.1.1.133). Catalysed by dTDP-4-dehydrorhamnose reductase: rfbD (E3D00_04460).

Further reactions:
UDP-glucose => UDP-glucuronate. UDP-glucose + H2O + 2 NAD+ <=> UDP-glucuronate + 2 NADH + 2 H+ (R00286, EC 1.1.1.22). Catalysed by UDPglucose 6-dehydrogenase: E3D00_04010.
UDP-2-acetamido-2-deoxy-alpha-D-ribo-hex-3-uluronate => UDP-2-acetamido-3-amino-2,3-dideoxy-alpha-D-glucuronate. UDP-2-acetamido-2-deoxy-alpha-D-ribo-hex-3-uluronate + L-Glutamate <=> UDP-2-acetamido-3-amino-2,3-dideoxy-alpha-D-glucuronate + 2-Oxoglutarate (R10141, EC 2.6.1.98). Catalysed by UDP-2-acetamido-2-deoxy-ribo-hexuluronate aminotransferase: E3D00_08550.
D-Mannose 1-phosphate <=> GDP-mannose. GTP + D-Mannose 1-phosphate <=> Diphosphate + GDP-mannose (R00885, EC 2.7.7.13). Catalysed by mannose-1-phosphate guanylyltransferase / mannose-6-phosphate isomerase: E3D00_06995.
D-Glucose 1-phosphate <=> UDP-glucose. UTP + D-Glucose 1-phosphate <=> Diphosphate + UDP-glucose (R00289, EC 2.7.7.9). Catalysed by UTP--glucose-1-phosphate uridylyltransferase: galU (E3D00_00230).
N-Acetyl-alpha-D-glucosamine 1-phosphate => UDP-N-acetyl-alpha-D-glucosamine. UTP + N-Acetyl-alpha-D-glucosamine 1-phosphate <=> Diphosphate + UDP-N-acetyl-alpha-D-glucosamine (R00416, EC 2.7.7.23). Catalysed by bifunctional UDP-N-acetylglucosamine pyrophosphorylase / glucosamine-1-phosphate N-acetyltransferase: glmU (E3D00_00030).

Other genes on the map:
galE (E3D00_04955): UDP-glucose 4-epimerase GalE [K01784; EC 5.1.3.2]
glf (E3D00_04960): UDP-galactopyranose mutase [K01854; EC 5.4.99.9]
E3D00_04875: NAD-dependent epimerase/dehydratase family protein [K08679; EC 5.1.3.6]
E3D00_02710: phosphomannomutase [K01840; EC 5.4.2.8]

Name of this pathway: O-Antigen nucleotide sugar biosynthesis - Swingsia samuiensis
KEGG pathway ssam00541
Class: Metabolism > Glycan biosynthesis and metabolism

Modules complete in this genome:
dTDP-L-Rha biosynthesis, Glc-1P => dTDP-L-Rha (M00793)
